Thiamine metabolism - Balaenoptera musculus (blue whale)
KEGG pathway bmus00730
Organism: Balaenoptera musculus (blue whale) (Eukaryotes > Animals > Mammals > Artiodactyla)
The steps and any description are KEGG's general ones. This genome's genes are matched to them by orthology.
Class: Metabolism > Metabolism of cofactors and vitamins

Reactions:
Thiamin monophosphate => Thiamine. Thiamin monophosphate + H2O <=> Thiamine + Orthophosphate (R02135, EC 3.1.3.1, 3.1.3.2). Catalysed by alkaline phosphatase: ALPL (118885842), ALPI (118898151); low molecular weight phosphotyrosine protein phosphatase: 118893303, 118903367, 118905515, ACP1 (118906106).
Thiamine => Thiamin diphosphate. ATP + Thiamine <=> AMP + Thiamin diphosphate (R00619, EC 2.7.6.2). Catalysed by thiamine pyrophosphokinase: TPK1 (118901264).
Thiamin diphosphate => Thiamin monophosphate. Thiamin diphosphate + H2O <=> Thiamin monophosphate + Orthophosphate (R00615, EC 3.6.1.15). Catalysed by nucleoside-triphosphatase: NTPCR (118882929).
Thiamin triphosphate => Thiamin diphosphate. Thiamin triphosphate + H2O <=> Thiamin diphosphate + Orthophosphate (R00618, EC 3.6.1.28). Catalysed by thiamine-triphosphatase: THTPA (118889639).
Thiamin diphosphate => Thiamin triphosphate. Thiamin diphosphate + ADP <=> Thiamin triphosphate + AMP (R11319, EC 2.7.4.3). Catalysed by adenylate kinase: AK5 (118880884), AK7 (118891355), 118892642, AK8 (118897287), AK1 (118897414), AK4 (118898793), AK2 (118902698).
[Enzyme]-cysteine + L-Cysteine => [Enzyme]-S-sulfanylcysteine. [Enzyme]-cysteine + L-Cysteine <=> [Enzyme]-S-sulfanylcysteine + L-Alanine (R07460, EC 2.8.1.7). Catalysed by cysteine desulfurase: NFS1 (118881354).
